Organism: Chlamydomonas reinhardtii
Source: MapMan bin assignment (PLAZA 5.0)

Separase (1):
CHLRE_01g029200v5

MapMan bin: Cell cycle organisation > mitosis and meiosis > sister chromatid separation > cohesin dissociation
Identifier: 13.3.4.4
Parent bin: Cell cycle organisation > mitosis and meiosis > sister chromatid separation
Child terms with annotated genes: Cell cycle organisation > mitosis and meiosis > sister chromatid separation > cohesin dissociation > separase (ESP1) (1)
